Organism: Neisseria bacilliformis ATCC BAA-1200. Proteins placed by automatic annotation (unreviewed entries).

Sub-pathway: L-tryptophan from chorismate
Step 1 of 5: anthranilate synthase (EC 4.1.3.27). Genes: trpE (HMPREF9123_2418, F2BFB1)
  chorismate + L-glutamine = anthranilate + pyruvate + L-glutamate + H(+) [RHEA:21732]
Step 2 of 5: anthranilate phosphoribosyltransferase (EC 2.4.2.18). Genes: trpD (HMPREF9123_1266, F2BC11)
  N-(5-phospho-beta-D-ribosyl)anthranilate + diphosphate = 5-phospho-alpha-D-ribose 1-diphosphate + anthranilate [RHEA:11768]
Step 3 of 5: phosphoribosylanthranilate isomerase (EC 5.3.1.24). Genes: trpF (HMPREF9123_2718, F2BG61)
  N-(5-phospho-beta-D-ribosyl)anthranilate = 1-(2-carboxyphenylamino)-1-deoxy-D-ribulose 5-phosphate [RHEA:21540]
Step 4 of 5: indole-3-glycerol-phosphate synthase (EC 4.1.1.48). Genes: trpC (HMPREF9123_0490, F2B9T6)
  1-(2-carboxyphenylamino)-1-deoxy-D-ribulose 5-phosphate + H(+) = (1S,2R)-1-C-(indol-3-yl)glycerol 3-phosphate + CO2 + H2O [RHEA:23476]
Step 5 of 5: tryptophan synthase (EC 4.2.1.20). Genes: trpA (HMPREF9123_2165, F2BEK9), trpB (HMPREF9123_2745, F2BG88)
  (1S,2R)-1-C-(indol-3-yl)glycerol 3-phosphate + L-serine = D-glyceraldehyde 3-phosphate + L-tryptophan + H2O [RHEA:10532]

Pathway: L-tryptophan biosynthesis (amino-acid biosynthesis) in Neisseria bacilliformis ATCC BAA-1200.
